Biotin biosynthesis in Rhizorhabdus dicambivorans

Class: Cofactor biosynthesis. Proteins placed by automatic annotation (unreviewed entries).

Sub-pathway: 7,8-diaminononanoate from 8-amino-7-oxononanoate (SAM route)
Step 1 of 1: adenosylmethionine--8-amino-7-oxononanoate transaminase (EC 2.6.1.62). Genes: bioA (COO09_16025, A0A2A4FU09)
  (8S)-8-amino-7-oxononanoate + S-adenosyl-L-methionine = S-adenosyl-4-methylsulfanyl-2-oxobutanoate + (7R,8S)-7,8-diammoniononanoate [RHEA:16861]

Sub-pathway: biotin from 7,8-diaminononanoate
Step 1 of 2: dethiobiotin synthase (EC 6.3.3.3). Genes: bioD (COO09_16020, A0A2A4FRZ4)
  (7R,8S)-7,8-diammoniononanoate + CO2 + ATP = (4R,5S)-dethiobiotin + ADP + phosphate + 3 H(+) [RHEA:15805]
  (7R,8S)-8-amino-7-(carboxyamino)nonanoate + ATP = (4R,5S)-dethiobiotin + ADP + phosphate + H(+) [RHEA:63684]
Step 2 of 2: biotin synthase (EC 2.8.1.6). Genes: bioB (COO09_06150, A0A2A4G0W3)
  (4R,5S)-dethiobiotin + (sulfur carrier)-SH + 2 reduced [2Fe-2S]-[ferredoxin] + 2 S-adenosyl-L-methionine = (sulfur carrier)-H + biotin + 2 5'-deoxyadenosine + 2 L-methionine + 2 oxidized [2Fe-2S]-[ferredoxin] [RHEA:22060]
